CDP-diacylglycerol biosynthesis in Janthinobacterium psychrotolerans

Class: Phospholipid metabolism. Proteins placed by automatic annotation (unreviewed entries).

Sub-pathway: CDP-diacylglycerol from sn-glycerol 3-phosphate
Step 2 of 3: 1-acylglycerol-3-phosphate O-acyltransferase (EC 2.3.1.51). Genes: ASR47_1003183 (A0A1A7BZL0)
  a 1-acyl-sn-glycero-3-phosphate + an acyl-CoA = a 1,2-diacyl-sn-glycero-3-phosphate + CoA [RHEA:19709]
Step 3 of 3: phosphatidate cytidylyltransferase (EC 2.7.7.41). Genes: ASR47_103218 (A0A1A7CAZ7)
  a 1,2-diacyl-sn-glycero-3-phosphate + CTP + H(+) = a CDP-1,2-diacyl-sn-glycerol + diphosphate [RHEA:16229]
